Pathway: Lysine biosynthesis - Caproiciproducens sp. NJN-50
KEGG pathway capr00300
Organism: Caproiciproducens sp. NJN-50 (Prokaryotes > Bacteria > Clostridia > Caproiciproducens)
Derived from the reference map by orthology, which does not show that the pathway is active here.
Class: Metabolism > Amino acid metabolism

[Lysine biosynthesis, DAP aminotransferase pathway, aspartate => lysine (module M00527, complete in this genome)]
1. L-Aspartate => 4-Phospho-L-aspartate. ATP + L-Aspartate <=> ADP + 4-Phospho-L-aspartate (R00480, EC 2.7.2.4). Catalysed by aspartate kinase: EQM14_05595.
2. 4-Phospho-L-aspartate => L-Aspartate 4-semialdehyde. L-Aspartate 4-semialdehyde + Orthophosphate + NADP+ <=> 4-Phospho-L-aspartate + NADPH + H+ (R02291, EC 1.2.1.11). Catalysed by aspartate-semialdehyde dehydrogenase: asd (EQM14_07900).
3. L-Aspartate 4-semialdehyde => (2S,4S)-4-Hydroxy-2,3,4,5-tetrahydrodipicolinate. L-Aspartate 4-semialdehyde + Pyruvate <=> (2S,4S)-4-Hydroxy-2,3,4,5-tetrahydrodipicolinate + H2O (R10147, EC 4.3.3.7). Catalysed by 4-hydroxy-tetrahydrodipicolinate synthase: EQM14_12625, dapA (EQM14_12630), EQM14_03555, EQM14_07905, EQM14_11320, EQM14_10190.
4. (2S,4S)-4-Hydroxy-2,3,4,5-tetrahydrodipicolinate => 2,3,4,5-Tetrahydrodipicolinate. 2,3,4,5-Tetrahydrodipicolinate + NAD+ + H2O <=> (2S,4S)-4-Hydroxy-2,3,4,5-tetrahydrodipicolinate + NADH + H+ (R04198, EC 1.17.1.8). Catalysed by 4-hydroxy-tetrahydrodipicolinate reductase: EQM14_07910, dapB (EQM14_01140). Alternatively: 2,3,4,5-Tetrahydrodipicolinate + NADP+ + H2O <=> (2S,4S)-4-Hydroxy-2,3,4,5-tetrahydrodipicolinate + NADPH + H+ (R04199, EC 1.17.1.8). Catalysed by 4-hydroxy-tetrahydrodipicolinate reductase: EQM14_07910, dapB.
5. 2,3,4,5-Tetrahydrodipicolinate <=> LL-2,6-Diaminoheptanedioate. LL-2,6-Diaminoheptanedioate + 2-Oxoglutarate <=> 2,3,4,5-Tetrahydrodipicolinate + L-Glutamate + H2O (R07613, EC 2.6.1.83). Catalysed by LL-diaminopimelate aminotransferase: EQM14_07965.
6. LL-2,6-Diaminoheptanedioate <=> meso-2,6-Diaminoheptanedioate (R02735, EC 5.1.1.7). Catalysed by diaminopimelate epimerase: EQM14_07970, EQM14_02395.
7. meso-2,6-Diaminoheptanedioate => L-Lysine. meso-2,6-Diaminoheptanedioate <=> L-Lysine + CO2 (R00451, EC 4.1.1.20). Catalysed by diaminopimelate decarboxylase: EQM14_03145.

[Lysine biosynthesis, succinyl-DAP pathway, aspartate => lysine (module M00016, partly present)]
1. L-Aspartate => 4-Phospho-L-aspartate. Reaction R00480 (EQM14_05595), as in step 1 of module M00527.
2. 4-Phospho-L-aspartate => L-Aspartate 4-semialdehyde. Reaction R02291 (asd), as in step 2 of module M00527.
3. L-Aspartate 4-semialdehyde => (2S,4S)-4-Hydroxy-2,3,4,5-tetrahydrodipicolinate. Reaction R10147 (EQM14_12625, dapA, EQM14_03555, EQM14_07905, EQM14_11320, EQM14_10190), as in step 3 of module M00527.
4. (2S,4S)-4-Hydroxy-2,3,4,5-tetrahydrodipicolinate => 2,3,4,5-Tetrahydrodipicolinate. Reaction R04198 (EQM14_07910, dapB), as in step 4 of module M00527. Alternatively: Reaction R04199 (EQM14_07910, dapB), as in step 4 of module M00527.
5. 2,3,4,5-Tetrahydrodipicolinate => N-Succinyl-2-L-amino-6-oxoheptanedioate. Reaction R04365. No gene is listed for this step.
6. N-Succinyl-2-L-amino-6-oxoheptanedioate <=> N-Succinyl-LL-2,6-diaminoheptanedioate. N-Succinyl-LL-2,6-diaminoheptanedioate + 2-Oxoglutarate <=> N-Succinyl-2-L-amino-6-oxoheptanedioate + L-Glutamate (R04475, EC 2.6.1.17). Catalysed by acetylornithine/N-succinyldiaminopimelate aminotransferase: EQM14_01355.
7. N-Succinyl-LL-2,6-diaminoheptanedioate => LL-2,6-Diaminoheptanedioate. N-Succinyl-LL-2,6-diaminoheptanedioate + H2O <=> Succinate + LL-2,6-Diaminoheptanedioate (R02734, EC 3.5.1.18). Catalysed by succinyl-diaminopimelate desuccinylase: EQM14_04080.
8. LL-2,6-Diaminoheptanedioate <=> meso-2,6-Diaminoheptanedioate. Reaction R02735 (EQM14_07970, EQM14_02395), as in step 6 of module M00527.
9. meso-2,6-Diaminoheptanedioate => L-Lysine. Reaction R00451 (EQM14_03145), as in step 7 of module M00527.

[Further reactions]
2-Oxoadipate <=> L-2-Aminoadipate. L-2-Aminoadipate + 2-Oxoglutarate <=> 2-Oxoadipate + L-Glutamate (R01939, EC 2.6.1.39). Catalysed by 2-aminoadipate transaminase: EQM14_02995.
meso-2,6-Diaminoheptanedioate => UDP-N-acetylmuramoyl-L-alanyl-gamma-D-glutamyl-meso-2,6-diaminopimelate. ATP + UDP-N-acetylmuramoyl-L-alanyl-D-glutamate + meso-2,6-Diaminoheptanedioate <=> ADP + Orthophosphate + UDP-N-acetylmuramoyl-L-alanyl-gamma-D-glutamyl-meso-2,6-diaminopimelate (R02788, EC 6.3.2.13). Catalysed by UDP-N-acetylmuramoyl-L-alanyl-D-glutamate--2,6-diaminopimelate ligase: EQM14_06910.
UDP-N-acetylmuramoyl-L-alanyl-gamma-D-glutamyl-meso-2,6-diaminopimelate => UDP-N-acetylmuramoyl-L-alanyl-D-glutamyl-6-carboxy-L-lysyl-D-alanyl-D-alanine. ATP + UDP-N-acetylmuramoyl-L-alanyl-gamma-D-glutamyl-meso-2,6-diaminopimelate + D-Alanyl-D-alanine <=> ADP + Orthophosphate + UDP-N-acetylmuramoyl-L-alanyl-D-glutamyl-6-carboxy-L-lysyl-D-alanyl-D-alanine (R04617, EC 6.3.2.10). Catalysed by UDP-N-acetylmuramoyl-tripeptide--D-alanyl-D-alanine ligase: EQM14_06915.
L-Homoserine <=> L-Aspartate 4-semialdehyde. L-Homoserine + NAD+ <=> L-Aspartate 4-semialdehyde + NADH + H+ (R01773, EC 1.1.1.3). Catalysed by homoserine dehydrogenase: EQM14_05585.
L-Homoserine <=> L-Aspartate 4-semialdehyde. L-Homoserine + NADP+ <=> L-Aspartate 4-semialdehyde + NADPH + H+ (R01775, EC 1.1.1.3). Catalysed by homoserine dehydrogenase: EQM14_05585.

[Compounds on the reference map, across all species]
Acetyl-CoA; 2-Oxoglutarate; L-Lysine; L-Aspartate; L-Homoserine; 2-Oxoadipate; L-Aspartate 4-semialdehyde; N6-(L-1,3-Dicarboxypropyl)-L-lysine; LL-2,6-Diaminoheptanedioate; meso-2,6-Diaminoheptanedioate; L-2-Aminoadipate; (R)-2-Hydroxybutane-1,2,4-tricarboxylate; 4-Phospho-L-aspartate; L-2-Amino-6-oxoheptanedioate; 2,3,4,5-Tetrahydrodipicolinate; (Z)-But-1-ene-1,2,4-tricarboxylate; L-2-Aminoadipate 6-semialdehyde; N6-Acetyl-LL-2,6-diaminoheptanedioate; N-Succinyl-LL-2,6-diaminoheptanedioate; N-Succinyl-2-L-amino-6-oxoheptanedioate; UDP-N-acetylmuramoyl-L-alanyl-gamma-D-glutamyl-meso-2,6-diaminopimelate; UDP-N-acetylmuramoyl-L-alanyl-D-glutamyl-6-carboxy-L-lysyl-D-alanyl-D-alanine; alpha-Aminoadipoyl-S-acyl enzyme; N-Acetyl-L-2-amino-6-oxopimelate; L-2-Aminoadipate adenylate; Homoisocitrate; L-Pyrrolysine; LysW-gamma-L-alpha-aminoadipate; LysW-gamma-L-alpha-aminoadipyl 6-phosphate; LysW-gamma-L-alpha-aminoadipate 6-semialdehyde; LysW-gamma-L-lysine; (2S,4S)-4-Hydroxy-2,3,4,5-tetrahydrodipicolinate; (2R,3R)-3-Methylornithine; (2R,3R)-3-Methylornithinyl-N6-lysine; (2R,3R)-3-Methylglutamyl-5-semialdehyde-N6-lysine

[Modules complete in this genome]
Lysine biosynthesis, DAP aminotransferase pathway, aspartate => lysine (M00527)

[Related pathways]
Glycolysis / Gluconeogenesis; Citrate cycle (TCA cycle); Alanine, aspartate and glutamate metabolism; Glycine, serine and threonine metabolism; Lysine degradation; Peptidoglycan biosynthesis; Pyruvate metabolism
